MapMan bin: not assigned > no ontology > proline rich family;not assigned
Species: Chlamydomonas reinhardtii
Database: MapMan bin assignment (MapMan 3, JGI v5.5)
Parent bin: not assigned > no ontology
Child terms with annotated genes: not assigned > no ontology > proline rich family;not assigned > no ontology (1)

not assigned > no ontology > proline rich family;not assigned > no ontology (1):
- CHLRE_17g727400v5 (uncharacterized protein)
